# Gastric acid secretion - Eptesicus fuscus (big brown bat)
KEGG pathway efus04971
Organism: Eptesicus fuscus (big brown bat) (Eukaryotes > Animals > Mammals > Chiroptera)
The steps and any description are KEGG's general ones. This genome's genes are matched to them by orthology.
Class: Organismal Systems > Digestive system

Gastric acid is a key factor in normal upper gastrointestinal functions, including protein digestion and calcium and iron absorption, as well as providing some protection against bacterial infections. The principal stimulants of acid secretion at the level of the parietal cell are histamine (paracrine), gastrin (hormonal), and acetycholine (ACh; neurocrine). Stimulation of acid secretion typically involves an initial elevation of intracellular calcium and cAMP, followed by activation of protein kinase cascades, which trigger the translocation of the proton pump, H+,K+-ATPase, from cytoplasmic tubulovesicles to the apical plasma membrane and thereby H+ secretion into the stomach lumen.

[Interactions and regulation (reference wiring, genes placed by orthology)]
Acetylcholine activates CHRM3.
CHRM3 activates 129147180 [GNAQ].
129147180 [GNAQ] activates PLCB1 group (PLCB1, PLCB4, PLCB2, PLCB3).
PLCB1 group activates D-myo-Inositol 1,4,5-trisphosphate.
D-myo-Inositol 1,4,5-trisphosphate activates ITPR1/ITPR2/ITPR3.
Diacylglycerol activates PLCB1 group and PRKCA/PRKCB/PRKCG.
PRKCA/PRKCB/PRKCG activates EZR by phosphorylation.
EZR binds ACTG1/ACTB.
GAST activates CCKBR.
CCKBR activates 129147180 [GNAQ].
Calcium cation activates CALML4 group (CALML4, CALM1, CALM3, CALML5, CALM2, CALML6, 103293186 [CALM], 103298573 [CALM], 103304916 [CALM], 129148572 [CALM]).
CALML4 group activates CAMK2G group (CAMK2G, CAMK2A, CAMK2D, CAMK2B) and MYLK2 group (MYLK2, MYLK3, MYLK, MYLK4).
SST activates SSTR2.
SSTR2 activates GNAI3/GNAI1/GNAI2.
GNAI3/GNAI1/GNAI2 inhibits ADCY1 group (ADCY1, ADCY2, ADCY3, ADCY4, ADCY5, ADCY6, ADCY7, ADCY8, ADCY9).
ADCY1 group activates 3',5'-Cyclic AMP.
3',5'-Cyclic AMP activates PRKACB/PRKACA.
3',5'-Cyclic AMP indirectly activates KCNE2/KCNQ1 and KCNJ1 group (KCNJ1, KCNJ2, KCNJ10, KCNJ16).
PRKACB/PRKACA activates EZR by phosphorylation.
Histamine activates HRH2.
HRH2 activates GNAS/103285922 [GNAS].
GNAS/103285922 [GNAS] activates ADCY1 group.

[Genes]
MYLK2 (103285582): myosin light chain kinase 2, skeletal/cardiac muscle [K00907; EC 2.7.11.18]
MYLK3 (103295907): myosin light chain kinase 3 [K00907; EC 2.7.11.18]
MYLK (103298735): myosin light chain kinase, smooth muscle isoform X1 [K00907; EC 2.7.11.18]
MYLK4 (103301893): myosin light chain kinase family member 4 [K00907; EC 2.7.11.18]
ATP1A1 (103291225): sodium/potassium-transporting ATPase subunit alpha-1 [K01539; EC 7.2.2.13]
103297531: sodium/potassium-transporting ATPase subunit alpha-2 [K01539; EC 7.2.2.13]
ATP1A4 (103297573): sodium/potassium-transporting ATPase subunit alpha-4 [K01539; EC 7.2.2.13]
ATP1B3 (103296000): sodium/potassium-transporting ATPase subunit beta-3 isoform X1 [K01540]
ATP1B1 (103296573): sodium/potassium-transporting ATPase subunit beta-1 [K01540]
ATP1B2 (103296898): sodium/potassium-transporting ATPase subunit beta-2 [K01540]
ATP1B4 (103299284): protein ATP1B4 isoform X1 [K01540]
ATP4A (103284507): potassium-transporting ATPase alpha chain 1 [K01542; EC 7.2.2.19]
ATP4B (103288299): potassium-transporting ATPase subunit beta [K01543; EC 7.2.2.19]
CALML4 (103283955): LOW QUALITY PROTEIN: calmodulin-like protein 4 [K02183]
CALM1 (103292236): calmodulin-1 isoform X2 [K02183]
103293186: calmodulin-1-like [K02183]
CALM3 (103297693): calmodulin-3 isoform X1 [K02183]
CALML5 (103298572): calmodulin-like protein 5 [K02183]
103298573: calmodulin-like protein 3 [K02183]
103304916: calmodulin-1-like [K02183]
CALM2 (103305414): calmodulin-2 [K02183]
129148572: calmodulin-1-like [K02183]
CALML6 (129150189): calmodulin-like protein 6 [K02183]
PRKCA (103293119): protein kinase C alpha type isoform X1 [K02677; EC 2.7.11.13]
CHRM3 (103293522): muscarinic acetylcholine receptor M3 [K04131]
HRH2 (103291537): histamine H2 receptor [K04150]
CCKBR (103302797): gastrin/cholecystokinin type B receptor isoform X1 [K04195]
SSTR2 (103299418): somatostatin receptor type 2 [K04218]
PRKACB (103284158): cAMP-dependent protein kinase catalytic subunit beta [K04345; EC 2.7.11.11]
PRKACA (103300989): cAMP-dependent protein kinase catalytic subunit alpha isoform X2 [K04345; EC 2.7.11.11]
CAMK2G (103289578): calcium/calmodulin-dependent protein kinase type II subunit gamma isoform X1 [K04515; EC 2.7.11.17]
CAMK2A (103295749): calcium/calmodulin-dependent protein kinase type II subunit alpha [K04515; EC 2.7.11.17]
CAMK2D (103298154): calcium/calmodulin-dependent protein kinase type II subunit delta isoform X1 [K04515; EC 2.7.11.17]
CAMK2B (103303624): calcium/calmodulin-dependent protein kinase type II subunit beta [K04515; EC 2.7.11.17]
GNAI3 (103291154): guanine nucleotide-binding protein G(i) subunit alpha-3 [K04630]
GNAI1 (103293295): guanine nucleotide-binding protein G(i) subunit alpha-1 isoform X1 [K04630]
GNAI2 (103298642): guanine nucleotide-binding protein G(i) subunit alpha-2 [K04630]
GNAS (103285782): guanine nucleotide-binding protein G(s) subunit alpha isoform X4 [K04632]
103285922: neuroendocrine secretory protein 55-like [K04632]
129147180: guanine nucleotide-binding protein G(q) subunit alpha [K04634]
KCNE2 (103289829): potassium voltage-gated channel Isk-related subfamily E member 2 [K04896]
KCNK2 (103290038): potassium channel subfamily K member 2 [K04913]
KCNK10 (103292223): potassium channel subfamily K member 10 [K04920]
KCNQ1 (103303274): potassium voltage-gated channel KQT-like subfamily member 1 [K04926]
ITPR1 (103300420): inositol 1,4,5-trisphosphate receptor type 1 [K04958]
ITPR2 (103285158): inositol 1,4,5-trisphosphate receptor type 2 [K04959]
ITPR3 (103303043): inositol 1,4,5-trisphosphate receptor type 3 [K04960]
KCNJ1 (103286924): potassium inwardly-rectifying channel subfamily J member 1 [K04995]
KCNJ2 (114227988): inward rectifier potassium channel 2 [K04996]
KCNJ10 (103297533): potassium inwardly-rectifying channel subfamily J member 10 [K05003]
KCNJ16 (103299423): potassium inwardly-rectifying channel subfamily J member 16 [K05009]
CFTR (103295955): cystic fibrosis transmembrane conductance regulator [K05031; EC 5.6.1.6]
SST (103295154): somatostatin [K05237]
ACTG1 (103298235): actin, cytoplasmic 2 [K05692]
ACTB (103299154): actin, cytoplasmic 1 [K05692]
SLC9A1 (103291901): sodium/hydrogen exchanger 1 [K05742]
PLCB1 (103285666): 1-phosphatidylinositol 4,5-bisphosphate phosphodiesterase beta-1 [K05858; EC 3.1.4.11]
PLCB4 (103285667): 1-phosphatidylinositol 4,5-bisphosphate phosphodiesterase beta-4 [K05858; EC 3.1.4.11]
PLCB2 (103287505): LOW QUALITY PROTEIN: 1-phosphatidylinositol 4,5-bisphosphate phosphodiesterase beta-2 [K05858; EC 3.1.4.11]
PLCB3 (103302044): 1-phosphatidylinositol 4,5-bisphosphate phosphodiesterase beta-3 [K05858; EC 3.1.4.11]
EZR (103297934): ezrin [K08007]
ADCY1 (103303616): adenylate cyclase type 1 [K08041; EC 4.6.1.1]
ADCY2 (103305103): adenylate cyclase type 2 [K08042; EC 4.6.1.1]
ADCY3 (103305553): adenylate cyclase type 3 [K08043; EC 4.6.1.1]
ADCY4 (103301470): adenylate cyclase type 4 [K08044; EC 4.6.1.1]
ADCY5 (103298761): adenylate cyclase type 5 [K08045; EC 4.6.1.1]
ADCY6 (103285248): adenylate cyclase type 6 isoform X1 [K08046; EC 4.6.1.1]
ADCY7 (103295862): adenylate cyclase type 7 [K08047; EC 4.6.1.1]
ADCY8 (103302409): adenylate cyclase type 8 [K08048; EC 4.6.1.1]
ADCY9 (103286155): adenylate cyclase type 9 isoform X1 [K08049; EC 4.6.1.1]
GAST (103289362): gastrin [K13768]
SLC4A2 (103301757): solute carrier family 4 (anion exchanger), member 2 [K13855]
SLC9A4 (103296826): solute carrier family 9 (sodium/hydrogen exchanger), member 4 [K13961]
SLC26A7 (103292352): solute carrier family 26 (anion exchange transporter), member 7 [K13962]
CA2 (103303360): carbonic anhydrase 2 [K18245; EC 4.2.1.1]
PRKCB (103296210): protein kinase C beta type isoform X1 [K19662; EC 2.7.11.13]
PRKCG (103303678): protein kinase C gamma type [K19663; EC 2.7.11.13]
